Phosphatidylethanolamine biosynthesis in Roseivirga ehrenbergii

Class: Phospholipid metabolism. Proteins placed by automatic annotation (unreviewed entries).

Sub-pathway: phosphatidylethanolamine from CDP-diacylglycerol
Step 2 of 2: phosphatidylserine decarboxylase (EC 4.1.1.65). Genes: psd (MB14_18210, A0A150XIZ5)
  a 1,2-diacyl-sn-glycero-3-phospho-L-serine + H(+) = a 1,2-diacyl-sn-glycero-3-phosphoethanolamine + CO2 [RHEA:20828]
